# Chloroalkane and chloroalkene degradation - Cupriavidus oxalaticus
KEGG pathway cox00625
Organism: Cupriavidus oxalaticus (Prokaryotes > Bacteria > Betaproteobacteria > Cupriavidus)
Genes are placed on KEGG's reference pathway by orthology. The organism may not use every step.
Class: Metabolism > Xenobiotics biodegradation and metabolism

Reactions:
- 2-Chloroethanol => Chloroacetaldehyde. 2-Chloroethanol + 2 Ferricytochrome c <=> Chloroacetaldehyde + 2 Ferrocytochrome c + 2 H+ (R05285, EC 1.1.2.8). Catalysed by alcohol dehydrogenase (cytochrome c): E0W60_17910.
- Chloroacetaldehyde => Chloroacetic acid. Chloroacetaldehyde + NAD+ + H2O <=> Chloroacetic acid + NADH + H+ (R05286, EC 1.2.1.3). Catalysed by aldehyde dehydrogenase (NAD+): E0W60_28670, E0W60_19355, E0W60_30555, E0W60_33335, E0W60_33445, E0W60_14235, E0W60_01765.
- Chloroacetic acid => Glycolate. Chloroacetic acid + H2O <=> Glycolate + Hydrochloric acid (R05287, EC 3.8.1.2, 3.8.1.3). Catalysed by 2-haloacid dehalogenase: E0W60_20590, E0W60_33305, E0W60_33440, E0W60_33500; haloacetate dehalogenase: E0W60_11575, E0W60_11925.
- trans-3-Chloro-2-propene-1-ol => trans-3-Chloroallyl aldehyde. trans-3-Chloro-2-propene-1-ol + NAD+ <=> trans-3-Chloroallyl aldehyde + NADH + H+ (R05233, EC 1.1.1.1). Catalysed by S-(hydroxymethyl)glutathione dehydrogenase / alcohol dehydrogenase: E0W60_00200, E0W60_05615; alcohol dehydrogenase, propanol-preferring: adhP (E0W60_03460), E0W60_10200.
- trans-3-Chloroallyl aldehyde => trans-3-Chloroacrylic acid. trans-3-Chloroallyl aldehyde + H2O <=> trans-3-Chloroacrylic acid + 2 H+ (R05237, EC 1.2.1.3). Catalysed by aldehyde dehydrogenase (NAD+): E0W60_28670, E0W60_19355, E0W60_30555, E0W60_33335, E0W60_33445, E0W60_14235, E0W60_01765.
- cis-3-Chloro-2-propene-1-ol => cis-3-Chloroallyl aldehyde. cis-3-Chloro-2-propene-1-ol + NAD+ <=> cis-3-Chloroallyl aldehyde + NADH + H+ (R05234, EC 1.1.1.1). Catalysed by S-(hydroxymethyl)glutathione dehydrogenase / alcohol dehydrogenase: E0W60_00200, E0W60_05615; alcohol dehydrogenase, propanol-preferring: adhP, E0W60_10200.
- cis-3-Chloroallyl aldehyde => cis-3-Chloroacrylic acid. cis-3-Chloroallyl aldehyde + H2O <=> cis-3-Chloroacrylic acid + 2 H+ (R05238, EC 1.2.1.3). Catalysed by aldehyde dehydrogenase (NAD+): E0W60_28670, E0W60_19355, E0W60_30555, E0W60_33335, E0W60_33445, E0W60_14235, E0W60_01765.
